Organism: Clathrospora elynae. Proteins placed by automatic annotation (unreviewed entries).

Member: 2-methoxy-6-polyprenyl-1,4-benzoquinol methylase (EC 2.1.1.201). Genes: COQ5 (EJ02DRAFT_450832, A0A6A5T5M6)
  a 2-methoxy-6-(all-trans-polyprenyl)benzene-1,4-diol + S-adenosyl-L-methionine = a 5-methoxy-2-methyl-3-(all-trans-polyprenyl)benzene-1,4-diol + S-adenosyl-L-homocysteine + H(+) [RHEA:28286]
Member: 3-demethylubiquinol 3-O-methyltransferase (EC 2.1.1.64); polyprenyldihydroxybenzoate methyltransferase (EC 2.1.1.114). Genes: COQ3 (EJ02DRAFT_459780, A0A6A5S919)
  a 3-demethylubiquinol + S-adenosyl-L-methionine = a ubiquinol + S-adenosyl-L-homocysteine + H(+) [RHEA:44380]
  a 3-demethylubiquinone + S-adenosyl-L-methionine = a ubiquinone + S-adenosyl-L-homocysteine [RHEA:81215]
  a 3,4-dihydroxy-5-(all-trans-polyprenyl)benzoate + S-adenosyl-L-methionine = a 4-hydroxy-3-methoxy-5-(all-trans-polyprenyl)benzoate + S-adenosyl-L-homocysteine + H(+) [RHEA:44452]
Member: 3-demethoxyubiquinol 3-hydroxylase (EC 1.14.99.60). Genes: COQ7 (EJ02DRAFT_451615, A0A6A5SY19)
  a 5-methoxy-2-methyl-3-(all-trans-polyprenyl)benzene-1,4-diol + AH2 + O2 = a 3-demethylubiquinol + A + H2O [RHEA:50908]
Member: 4-hydroxy-3-methoxy-5-polyprenylbenzoate decarboxylase (EC 4.1.1.130). Genes: COQ4 (EJ02DRAFT_334434, A0A6A5T3G8)
  a 4-hydroxy-3-methoxy-5-(all-trans-polyprenyl)benzoate + H(+) = a 2-methoxy-6-(all-trans-polyprenyl)phenol + CO2 [RHEA:81179]
Member: 4-hydroxy-3-polyprenylbenzoate 5-hydroxylase (EC 1.14.15.45); 2-methoxy-6-polyprenylphenol 4-hydroxylase (EC 1.14.15.46). Genes: COQ6 (EJ02DRAFT_358464, A0A6A5SE21)
  a 4-hydroxy-3-(all-trans-polyprenyl)benzoate + 2 reduced [2Fe-2S]-[ferredoxin] + O2 + 2 H(+) = a 3,4-dihydroxy-5-(all-trans-polyprenyl)benzoate + 2 oxidized [2Fe-2S]-[ferredoxin] + H2O [RHEA:81195]
  a 2-methoxy-6-(all-trans-polyprenyl)phenol + 2 reduced [2Fe-2S]-[ferredoxin] + O2 + 2 H(+) = a 2-methoxy-6-(all-trans-polyprenyl)benzene-1,4-diol + 2 oxidized [2Fe-2S]-[ferredoxin] + H2O [RHEA:81183]
Other members. Genes: EJ02DRAFT_356698 (A0A6A5SA16)

Pathway: ubiquinone biosynthesis (cofactor biosynthesis) in Clathrospora elynae.
